Porphyrin metabolism - Faecalibacterium duncaniae A2165
KEGG pathway fpra00860
Organism: Faecalibacterium duncaniae A2165 (Prokaryotes > Bacteria > Clostridia > Faecalibacterium)
The steps and any description are KEGG's general ones. This genome's genes are matched to them by orthology.
Class: Metabolism > Metabolism of cofactors and vitamins

Porphyrins are a group of chemical compounds with the backbone ring structure consisting of four linked pyrrole units. Metal complexes of porphyrins, as well as those of corrinoids with the one-carbon shorter ring structure, play important biological roles. They include iron-containing heme, magnesium-containing chlorophyll, nickel-containing coenzyme F430 and cobalt-containing cobamide (such as vitamin B12 coenzyme) as shown in this map.

Cobalamin biosynthesis, cobyrinate a,c-diamide => cobalamin (module M00122, complete in this genome)
1) Cob(II)yrinate a,c diamide => Adenosyl cobyrinate a,c diamide. 2 ATP + 2 Cob(II)yrinate a,c diamide + [Reduced NADPH---hemoprotein reductase] <=> 2 Triphosphate + 2 Adenosyl cobyrinate a,c diamide + [Oxidized NADPH---hemoprotein reductase] (R12184, EC 2.5.1.17). Catalysed by cob(I)alamin adenosyltransferase: CG447_12145; cob(I)alamin adenosyltransferase: CG447_14325.
2) Adenosyl cobyrinate a,c diamide => Adenosyl cobyrinate hexaamide. Adenosyl cobyrinate a,c diamide + 4 L-Glutamine + 4 ATP + 4 H2O <=> Adenosyl cobyrinate hexaamide + 4 L-Glutamate + 4 Orthophosphate + 4 ADP (R05225, EC 6.3.5.10). Catalysed by adenosylcobyric acid synthase: CG447_11875.
3) Adenosyl cobyrinate hexaamide => Adenosyl cobinamide. ATP + Adenosyl cobyrinate hexaamide + (R)-1-Aminopropan-2-ol <=> ADP + Orthophosphate + Adenosyl cobinamide (R07302, EC 6.3.1.10). Catalysed by adenosylcobinamide-phosphate synthase: cobD (CG447_11865).
4) Adenosyl cobinamide => Adenosyl cobinamide phosphate. Adenosyl cobinamide + ATP <=> Adenosyl cobinamide phosphate + ADP (R05221, EC 2.7.1.156). Catalysed by adenosylcobinamide kinase / adenosylcobinamide-phosphate guanylyltransferase: CG447_11845. Alternatively: Adenosyl cobinamide + GTP <=> Adenosyl cobinamide phosphate + GDP (R06558, EC 2.7.1.156). Catalysed by adenosylcobinamide kinase / adenosylcobinamide-phosphate guanylyltransferase: CG447_11845.
* Alternative to steps 3-4: Adenosyl cobyrinate hexaamide => Adenosyl cobinamide phosphate. Adenosyl cobyrinate hexaamide + D-1-Aminopropan-2-ol O-phosphate + ATP <=> Adenosyl cobinamide phosphate + ADP + Orthophosphate (R06529, EC 6.3.1.10). Catalysed by adenosylcobinamide-phosphate synthase: cobD.
5) Adenosyl cobinamide phosphate => Adenosine-GDP-cobinamide. Adenosyl cobinamide phosphate + GTP <=> Adenosine-GDP-cobinamide + Diphosphate (R05222, EC 2.7.7.62). Catalysed by adenosylcobinamide kinase / adenosylcobinamide-phosphate guanylyltransferase: CG447_11845.
6) New starting compound: Dimethylbenzimidazole => N1-(5-Phospho-alpha-D-ribosyl)-5,6-dimethylbenzimidazole. Nicotinate D-ribonucleotide + Dimethylbenzimidazole <=> Nicotinate + N1-(5-Phospho-alpha-D-ribosyl)-5,6-dimethylbenzimidazole + H+ (R04148, EC 2.4.2.21). Catalysed by nicotinate-nucleotide--dimethylbenzimidazole phosphoribosyltransferase: cobT (CG447_11840).
7) N1-(5-Phospho-alpha-D-ribosyl)-5,6-dimethylbenzimidazole => alpha-Ribazole. N1-(5-Phospho-alpha-D-ribosyl)-5,6-dimethylbenzimidazole + H2O <=> alpha-Ribazole + Orthophosphate (R04594, EC 3.1.3.73). Catalysed by alpha-ribazole phosphatase: CG447_06690, CG447_11860, CG447_14330.
8) Adenosine-GDP-cobinamide + alpha-Ribazole => Cobamide coenzyme. Cobamide coenzyme + GMP <=> Adenosine-GDP-cobinamide + alpha-Ribazole (R05223, EC 2.7.8.26). Catalysed by adenosylcobinamide-GDP ribazoletransferase: CG447_11850.

Cobalamin biosynthesis, anaerobic, uroporphyrinogen III => sirohydrochlorin => cobyrinate a,c-diamide (module M00924, partly present)
1) Uroporphyrinogen III => Precorrin 2. Reaction R03194. No gene is listed for this step.
2) Precorrin 2 => Sirohydrochlorin. Reaction R03947. No gene is listed for this step.
3) Sirohydrochlorin => Cobalt-sirohydrochlorin. Sirohydrochlorin + Cobalt ion <=> Cobalt-sirohydrochlorin + 2 H+ (R05807, EC 4.99.1.3). Catalysed by sirohydrochlorin cobaltochelatase: CG447_11785.
4) Cobalt-sirohydrochlorin => Cobalt-factor III. Reaction R05808. No gene is listed for this step.
5) Cobalt-factor III => Cobalt-precorrin 4. S-Adenosyl-L-methionine + Cobalt-factor III + Reduced acceptor <=> S-Adenosyl-L-homocysteine + Cobalt-precorrin 4 + Acceptor (R11580, EC 2.1.1.272). Catalysed by precorrin-3B C17-methyltransferase / cobalt-factor III methyltransferase: cobJ (CG447_11820).
6) Cobalt-precorrin 4 => Cobalt-precorrin 5A. Cobalt-precorrin 4 + S-Adenosyl-L-methionine <=> Cobalt-precorrin 5A + S-Adenosyl-L-homocysteine (R05810, EC 2.1.1.271). Catalysed by precorrin-4/cobalt-precorrin-4 C11-methyltransferase: cobM (CG447_11810).
7) Cobalt-precorrin 5A => Cobalt-precorrin 5B. Cobalt-precorrin 5A + H2O <=> Cobalt-precorrin 5B + Acetaldehyde (R07772, EC 3.7.1.12). Catalysed by cobalt-precorrin 5A hydrolase: CG447_11815.
8) Cobalt-precorrin 5B => Cobalt-precorrin 6. Cobalt-precorrin 5B + S-Adenosyl-L-methionine <=> Cobalt-precorrin 6 + S-Adenosyl-L-homocysteine (R07773, EC 2.1.1.195). Catalysed by cobalt-precorrin-5B (C1)-methyltransferase: cbiD (CG447_11805).
9) Cobalt-precorrin 6 => Cobalt-dihydro-precorrin 6. Cobalt-precorrin 6 + NADH + H+ <=> Cobalt-dihydro-precorrin 6 + NAD+ (R05812, EC 1.3.1.106). Catalysed by precorrin-6A/cobalt-precorrin-6A reductase: cobK (CG447_11825).
10) Cobalt-dihydro-precorrin 6 => Cobalt-precorrin 7. Cobalt-dihydro-precorrin 6 + S-Adenosyl-L-methionine <=> Cobalt-precorrin 7 + S-Adenosyl-L-homocysteine + CO2 (R07774, EC 2.1.1.196). Catalysed by precorrin-6B C5,15-methyltransferase / cobalt-precorrin-6B C5,C15-methyltransferase: CG447_11830.
11) Cobalt-precorrin 7 => Cobalt-precorrin 8. Cobalt-precorrin 7 + S-Adenosyl-L-methionine <=> Cobalt-precorrin 8 + S-Adenosyl-L-homocysteine (R07775, EC 2.1.1.289). Catalysed by precorrin-6B C5,15-methyltransferase / cobalt-precorrin-6B C5,C15-methyltransferase: CG447_11830.
12) Cobalt-precorrin 8 <=> Cobyrinate (R05814, EC 5.4.99.60). Catalysed by precorrin-8X/cobalt-precorrin-8 methylmutase: cbiC (CG447_11880).
13) Cobyrinate => Cob(II)yrinate a,c diamide. Cobyrinate + 2 L-Glutamine + 2 ATP + 2 H2O <=> Cob(II)yrinate a,c diamide + 2 L-Glutamate + 2 ADP + 2 Orthophosphate (R05815, EC 6.3.5.11). Catalysed by cobyrinic acid a,c-diamide synthase: CG447_11835.

Cobalamin biosynthesis, aerobic, uroporphyrinogen III => precorrin 2 => cobyrinate a,c-diamide (module M00925, partly present)
1) Uroporphyrinogen III => Precorrin 2. Reaction R03194. No gene is listed for this step.
2) Precorrin 2 => Precorrin 3A. Reaction R03948. No gene is listed for this step.
3) Precorrin 3A => Precorrin 3B. Reaction R05217. No gene is listed for this step.
4) Precorrin 3B => Precorrin 4. S-Adenosyl-L-methionine + Precorrin 3B <=> S-Adenosyl-L-homocysteine + Precorrin 4 (R05180, EC 2.1.1.131). Catalysed by precorrin-3B C17-methyltransferase / cobalt-factor III methyltransferase: cobJ.
5) Precorrin 4 => Precorrin 5. S-Adenosyl-L-methionine + Precorrin 4 <=> S-Adenosyl-L-homocysteine + Precorrin 5 (R05181, EC 2.1.1.133). Catalysed by precorrin-4/cobalt-precorrin-4 C11-methyltransferase: cobM.
6) Precorrin 5 => Precorrin 6X. Reaction R05219. No gene is listed for this step.
7) Precorrin 6X => Precorrin 6Y. Precorrin 6Y + NADP+ <=> Precorrin 6X + NADPH + H+ (R05150, EC 1.3.1.54). Catalysed by precorrin-6A/cobalt-precorrin-6A reductase: cobK.
8) Precorrin 6Y => Precorrin 8X. 2 S-Adenosyl-L-methionine + Precorrin 6Y <=> 2 S-Adenosyl-L-homocysteine + Precorrin 8X + CO2 (R05149, EC 2.1.1.132). Catalysed by precorrin-6B C5,15-methyltransferase / cobalt-precorrin-6B C5,C15-methyltransferase: CG447_11830.
9) Precorrin 8X <=> Hydrogenobyrinate (R05177, EC 5.4.99.61). Catalysed by precorrin-8X/cobalt-precorrin-8 methylmutase: cbiC.
10) Hydrogenobyrinate => Hydrogenobyrinate a,c diamide. Hydrogenobyrinate + 2 L-Glutamine + 2 ATP + 2 H2O <=> Hydrogenobyrinate a,c diamide + 2 Orthophosphate + 2 L-Glutamate + 2 ADP (R05224, EC 6.3.5.9). Catalysed by cobyrinic acid a,c-diamide synthase: CG447_11835.
11) Hydrogenobyrinate a,c diamide => Cob(II)yrinate a,c diamide. Reaction R05227. No gene is listed for this step.

Further reactions
* L-Glutamate => L-Glutamyl-tRNA(Glu). tRNA(Glu) + L-Glutamate + ATP <=> L-Glutamyl-tRNA(Glu) + Diphosphate + AMP (R05578, EC 6.1.1.17). Catalysed by glutamyl-tRNA synthetase: gluQ (CG447_09080).
* Cob(I)yrinate a,c diamide => Adenosyl cobyrinate a,c diamide. Cob(I)yrinate a,c diamide + ATP <=> Adenosyl cobyrinate a,c diamide + Triphosphate (R05220, EC 2.5.1.17). Catalysed by cob(I)alamin adenosyltransferase: CG447_12145; cob(I)alamin adenosyltransferase: CG447_14325.
* Bilirubin beta-diglucuronide => D-Urobilinogen. Bilirubin beta-diglucuronide + 2 H2O + 3 Reduced acceptor <=> D-Urobilinogen + 2 D-Glucuronate + 3 Acceptor (R04979, EC 3.2.1.31). Catalysed by beta-glucuronidase: CG447_12395.
* Cob(I)alamin => Cobamide coenzyme. ATP + Cob(I)alamin <=> Triphosphate + Cobamide coenzyme (R01492, EC 2.5.1.17). Catalysed by cob(I)alamin adenosyltransferase: CG447_12145; cob(I)alamin adenosyltransferase: CG447_14325.
* L-Threonine O-3-phosphate => D-1-Aminopropan-2-ol O-phosphate. L-Threonine O-3-phosphate <=> D-1-Aminopropan-2-ol O-phosphate + CO2 (R06530, EC 4.1.1.81). Catalysed by threonine-phosphate decarboxylase: CG447_11870.
* Cobinamide => Adenosyl cobinamide. ATP + Cobinamide <=> Triphosphate + Adenosyl cobinamide (R07268, EC 2.5.1.17). Catalysed by cob(I)alamin adenosyltransferase: CG447_12145; cob(I)alamin adenosyltransferase: CG447_14325.

Compounds on the reference map, across all species
L-Glutamate; Heme; Glycine; L-Threonine; Cobamide coenzyme; 5-Aminolevulinate; Bilirubin; Biliverdin; Cytochrome c; Cob(II)alamin; Siroheme; Cob(I)alamin; Porphobilinogen; Aquacob(III)alamin; Hydroxymethylbilane; Uroporphyrinogen III; Protoporphyrinogen IX; Hemoglobin; Chlorophyllide; Protoporphyrin; Precorrin 2; Uroporphyrin III; 4,5-Dioxopentanoate; Cyanocobalamin; Protochlorophyllide; L-Glutamyl-tRNA(Glu); Transferrin[Fe(II)]2; Dimethylbenzimidazole; Transferrin[Fe(III)]2; (R)-1-Aminopropan-2-ol; Coproporphyrinogen III; Aminoimidazole ribotide; Magnesium protoporphyrin; (S)-4-Amino-5-oxopentanoate; D-1-Aminopropan-2-ol O-phosphate; Magnesium protoporphyrin monomethyl ester; N1-(5-Phospho-alpha-D-ribosyl)-5,6-dimethylbenzimidazole; Chlorophyll a; Chlorophyll b; Uroporphyrinogen I; Uroporphyrin I; Coproporphyrinogen I; Coproporphyrin I; Coproporphyrin III; Precorrin 3A; Cobyrinate; Cobinamide; alpha-Ribazole; Coenzyme F430; Sirohydrochlorin; Apoferritin; Apotransferrin; Oxyhemoglobin; Myoglobin; Cytochrome a; Catalase; Peroxidase; (3Z)-Phycocyanobilin; Bilirubin beta-diglucuronide; L-Urobilinogen; I-Urobilinogen; D-Urobilinogen; L-Urobilin; Urobilin; D-Urobilin; Pheophytin a; Bacteriopheophytin; (3Z)-Phycoerythrobilin; (3Z)-Phytochromobilin; Precorrin 6Y; Precorrin 6X; Hydrogenobyrinate; Precorrin 3B; Precorrin 4; Precorrin 8X; Precorrin 5; Hydrogenobyrinate a,c diamide; Cob(II)yrinate a,c diamide; Cob(I)yrinate a,c diamide; Adenosyl cobyrinate a,c diamide; Adenosyl cobyrinate hexaamide; Adenosyl cobinamide; Adenosyl cobinamide phosphate; Adenosine-GDP-cobinamide; Bacteriochlorophyll a; Bacteriochlorophyll b; Cobalt-sirohydrochlorin; Cobalt-precorrin 4; Cobalt-precorrin 6; Cobalt-dihydro-precorrin 6; Cobalt-precorrin 8; 15,16-Dihydrobiliverdin; 13(1)-Hydroxy-magnesium-protoporphyrin IX 13-monomethyl ester; 13(1)-Oxo-magnesium-protoporphyrin IX 13-monomethyl ester; Divinylprotochlorophyllide; Divinyl chlorophyllide a; Divinylchlorophyll a; Zn-Bacteriochlorophyll a; L-Threonine O-3-phosphate; Fe2+; Fe3+; Heme A; Heme O; Cobalt-precorrin 5A; Cobalt-precorrin 5B; Cobalt-precorrin 7; 7(1)-Hydroxychlorophyllide a; Chlorophyllide b; Cobalt-factor III; Pheophorbide a; Red chlorophyll catabolite; Pyropheophorbide a; Primary fluorescent chlorophyll catabolite; 7(1)-Hydroxychlorophyll a; 3-Vinylbacteriochlorophyllide a; 3-Hydroxyethylbacteriochlorophyllide a; 3-Hydroxyethylchlorophyllide a; Bacteriochlorophyllide a; Bacteriochlorophyllide b; 8-Ethyl-12-methyl-3-vinylbacteriochlorophyllide d; Bacteriochlorophyllide d; Bacteriochlorophyllide c; Bacteriochlorophyll d; Bacteriochlorophyll c; Ferritin; 5-Oxo-delta-bilirubin; Geranylgeranyl bacteriochlorophyllide a; Fe-coproporphyrin III; 8,12-Diethyl-3-vinylbacteriochlorophyllide d; 12-Ethyl-8-propyl-3-vinylbacteriochlorophyllide d; 12-Ethyl-8-isobutyl-3-vinylbacteriochlorophyllide d; 8-Ethyl-12-methylbacteriochlorophyllide d; 8,12-Diethylbacteriochlorophyllide d; 12-Ethyl-8-propylbacteriochlorophyllide d; 12-Ethyl-8-isobutylbacteriochlorophyllide d; Geranylgeranyl bacteriochlorophyllide b; Nickel-sirohydrochlorin; Nickel-sirohydrochlorin a,c-diamide; 15,17(3)-Seco-F430-17(3)-acid; Bacteriochlorophyllide e; Biliverdin-IX-delta; Biliverdin-IX-beta; 5-Hydroxybenzimidazole; 12,18-Didecarboxysiroheme; Dihydro-heme d1; Heme d1; 5-Methoxybenzimidazole; 5-Methoxy-6-methylbenzimidazole

Modules complete in this genome
* Cobalamin biosynthesis, cobyrinate a,c-diamide => cobalamin (M00122)

Related pathways
* Purine metabolism; Alanine, aspartate and glutamate metabolism; Glycine, serine and threonine metabolism; Riboflavin metabolism
